Flowering under drought stress

Organism: Capsella rubella
Source: Plant Reactome R-CRU-9928785

Inferred computationally, by protein orthology, from the curated rice pathway; names of forms and residue numbers follow that pathway's proteins.

Parent pathway: Responses to stimuli: abiotic stimuli and stresses
Sub-pathways:
- Severe drought
- Mild drought

Genes (sub-pathways included) (29): Carubv10000314m, Carubv10000561m, Carubv10001192m, Carubv10001230m, Carubv10001279m, Carubv10001717m, Carubv10003093m, Carubv10004026m, Carubv10006251m, Carubv10007441m, Carubv10009177m, Carubv10009399m, Carubv10012213m, Carubv10012844m, Carubv10013409m, Carubv10013729m, Carubv10013736m, Carubv10015501m, Carubv10018465m, Carubv10021034m, Carubv10022728m, Carubv10023746m, Carubv10025606m, Carubv10026312m, Carubv10026357m, Carubv10026653m, Carubv10027522m, Carubv10027656m, Carubv10028382m